PGS1: predicted functional interactions
Reactome functional interaction network. Organism: Homo sapiens.

PGS1 has a predicted functional interaction (classifier score) with PLD3 (0.91).